AGORA2 Coprococcus comes ERR1022427: Pentose and glucuronate interconversions
Organism: Coprococcus comes ERR1022427
5 reactions and 4 genes.

1. L-arabinitol:NADP oxidoreductase, EC 1.1.1.21
   L-arabinitol + Nicotinamide adenine dinucleotide phosphate ⇌ L-arabinose + proton + Nicotinamide adenine dinucleotide phosphate - reduced  (cytosol)
   Genes: ERR1022427.contigs.RAST.CDS.3031

2. L-arabinose isomerase, EC 5.3.1.4
   L-arabinose ⇌ L-Ribulose  (cytosol)
   Genes: ERR1022427.contigs.RAST.CDS.2701

3. Mannonate oxidoreductase, EC 1.1.1.57
   D-Mannonate + Nicotinamide adenine dinucleotide ⇌ D-Fructuronate + proton + Nicotinamide adenine dinucleotide - reduced  (cytosol)
   Genes: ERR1022427.contigs.RAST.CDS.1057

4. L-ribulose-phosphate 4-epimerase, EC 5.1.3.4
   L-Ribulose 5-phosphate ⇌ D-xylulose 5-phosphate(2-)  (cytosol)
   Genes: ERR1022427.contigs.RAST.CDS.2700

5. xylose isomerase, EC 5.3.1.5
   aldehydo-D-xylose ⇌ D-xylulose  (cytosol)

Genes: ERR1022427.contigs.RAST.CDS.3031, ERR1022427.contigs.RAST.CDS.2701, ERR1022427.contigs.RAST.CDS.1057, ERR1022427.contigs.RAST.CDS.2700